Organism: Stappia indica. Proteins placed by automatic annotation (unreviewed entries).

Sub-pathway: S-adenosylmethioninamine from S-adenosyl-L-methionine
Step 1 of 1: adenosylmethionine decarboxylase (EC 4.1.1.50). Genes: speH (SAMN05421512_101322, A0A285RBI9)
  S-adenosyl-L-methionine + H(+) = S-adenosyl 3-(methylsulfanyl)propylamine + CO2 [RHEA:15981]

Pathway: S-adenosylmethioninamine biosynthesis (amine and polyamine biosynthesis) in Stappia indica.
